# Peroxisome - Moritella viscosa
KEGG pathway mvs04146
Organism: Moritella viscosa (Prokaryotes > Bacteria > other Gammaproteobacteria > Moritella)
The steps and any description are KEGG's general ones. This genome's genes are matched to them by orthology.
Class: Cellular Processes > Transport and catabolism

Genes
* MVIS_0560: putative AMP-binding enzyme [K01897; EC 6.2.1.3]
* MVIS_1464: long-chain-fatty-acid--CoA ligase [K01897; EC 6.2.1.3]
* fadD (MVIS_2272): acyl-CoA synthetase [K01897; EC 6.2.1.3]
* MVIS_3812: long-chain acyl-CoA synthetase [K01897; EC 6.2.1.3]
* MVIS_4388: putative AMP-binding acetyl-CoA synthetase [K01897; EC 6.2.1.3]
* MVIS_1095: NUDIX hydrolase [K03426; EC 3.6.1.22]
* MVIS_4051: alkyl-dihydroxyacetonephosphate synthase [K00803; EC 2.5.1.26]
* MVIS_4262: aminotransferase class-V [K00830; EC 2.6.1.44, 2.6.1.45, 2.6.1.51]
* icd (MVIS_3270): isocitrate dehydrogenase, NADP-dependent [K00031; EC 1.1.1.42]
* MVIS_1750: putative pyruvate carboxylase [K01640; EC 4.1.3.4]
* catA (MVIS_1748): catalase [K03781; EC 1.11.1.6]
* katB (MVIS_2364): catalase [K03781; EC 1.11.1.6]
* MVIS_2981: putative catalase [K03781; EC 1.11.1.6]
* sodC (MVIS_3474): superoxide dismutase [Cu-Zn] [K04565; EC 1.15.1.1]
* sodB (MVIS_2858): superoxide dismutase [Fe] [K04564; EC 1.15.1.1]
